Organism: Physcomitrium patens
Source: MapMan bin assignment (PLAZA 5.0)

Genes assigned to this bin (1):
- LOC112292860 (DNA polymerase lambda)

MapMan bin: DNA damage response > DNA repair polymerase activities > DNA polymerase lambda (POLL)
Identifier: 14.2.4
Parent bin: DNA damage response > DNA repair polymerase activities
